L-serine biosynthesis in Maritimibacter harenae

Class: Amino-acid biosynthesis. Proteins placed by automatic annotation (unreviewed entries).

Sub-pathway: L-serine from 3-phospho-D-glycerate
Step 1 of 3: phosphoglycerate dehydrogenase (EC 1.1.1.95); 2-oxoglutarate reductase (EC 1.1.1.399). Genes: GQE99_02460 (A0A845M0J8)
  (2R)-3-phosphoglycerate + NAD(+) = 3-phosphooxypyruvate + NADH + H(+) [RHEA:12641]
  (R)-2-hydroxyglutarate + NAD(+) = 2-oxoglutarate + NADH + H(+) [RHEA:49612]
Step 2 of 3: phosphoserine transaminase (EC 2.6.1.52). Genes: GQE99_02455 (A0A845M2B3)
  O-phospho-L-serine + 2-oxoglutarate = 3-phosphooxypyruvate + L-glutamate [RHEA:14329]
Step 3 of 3: phosphoserine phosphatase (EC 3.1.3.3). Genes: serB (GQE99_19870, A0A845MAS8)
  O-phospho-L-serine + H2O = L-serine + phosphate [RHEA:21208]
  O-phospho-D-serine + H2O = D-serine + phosphate [RHEA:24873]
